Organism: Spongiactinospora rosea. Proteins placed by automatic annotation (unreviewed entries).

Sub-pathway: malonyl-CoA from acetyl-CoA
Step 1 of 1: acetyl-CoA carboxytransferase (EC 2.1.3.15). Genes: accA (DP939_13760, A0A366M111), accD (DP939_09690, A0A366M2U1), accA (DP939_06855, A0A366M3M8)
  N(6)-carboxybiotinyl-L-lysyl-[protein] + acetyl-CoA = N(6)-biotinyl-L-lysyl-[protein] + malonyl-CoA [RHEA:54728]

Pathway: malonyl-CoA biosynthesis (lipid metabolism) in Spongiactinospora rosea.
